A KEGG organism pathway
Organism: Equus asinus (ass) (Eukaryotes > Animals > Mammals > Perissodactyla)
The steps and any description are KEGG's general ones. This genome's genes are matched to them by orthology.

[Interactions and regulation (reference wiring, genes placed by orthology)]
* TGFBR1/TGFBR2 phosphorylates SMAD2/SMAD3.
* The complex of SH3KBP1 + SH3GL3 group (SH3GL3, SH3GL1, SH3GL2, SH3GLB1, SH3GLB2) + CBL/CBLB/CBLC binds EGFR group (EGFR, PDGFRA, FGFR2, FGFR3, FGFR4, IGF1R).
* The complex of EPN3/EPN2/EPN1 + EPS15/EPS15L1 binds EGFR group.
* The complex of CLTA/CLTB/CLTC + AP2A1 group (AP2A1, AP2A2, AP2B1, AP2M1, AP2S1) binds EHD2.
* CBL group (CBL, CBLB, CBLC, NEDD4, NEDD4L, MDM2, TRAF6, RNF41, ITCH, SMURF2, SMURF1, WWP1) ubiquitinates EGFR group.
* The complex of LDLRAP1 + DAB2 binds LDLR.
* The complex of GRK7 group (GRK7, GRK1, GRK2, GRK3, GRK4, GRK6, GRK5) + ARRB1/ARRB2 phosphorylates CCR5 group (CCR5, CXCR4, LOC106838440, LOC106838436).
* RHOA binds IL2RA/IL2RB/IL2RG.
* SRC phosphorylates CAV1/CAV2/CAV3.
* EHD3 binds RBSN.
* RBSN binds RAB4A and EHD1.
* RAB4A binds RUFY2/RUFY1.
* EHD1 binds RAB11FIP5/RAB11FIP2/RAB11FIP1.
* RAB11FIP5/RAB11FIP2/RAB11FIP1 binds RAB11A/RAB11B.
* VPS45 binds RBSN.
* CHMP5 binds VPS4A/VPS4B.
* VPS4A/VPS4B binds VTA1.
* CHMP7 binds CHMP4B/CHMP4A/CHMP4C.
* CHMP4B/CHMP4A/CHMP4C binds PDCD6IP.
* CHMP1B/CHMP1A/106838359 [CHMP1] binds the complex of VPS4A/VPS4B + VTA1 and CHMP2A/CHMP2B.
* HGS binds STAM2/STAM.
* MVB12B/MVB12A binds PDCD6IP.

[Genes]
* PIP5K1C (106832317): phosphatidylinositol 4-phosphate 5-kinase type-1 gamma isoform X1 [K00889; EC 2.7.1.68]
* PIP5K1B (106834849): phosphatidylinositol 4-phosphate 5-kinase type-1 beta isoform X1 [K00889; EC 2.7.1.68]
* PIP5K1A (106846511): phosphatidylinositol 4-phosphate 5-kinase type-1 alpha isoform X1 [K00889; EC 2.7.1.68]
* GRK7 (106838155): rhodopsin kinase GRK7 [K00909; EC 2.7.11.14]
* GRK1 (106848207): rhodopsin kinase GRK1 [K00909; EC 2.7.11.14]
* GRK2 (106833505): beta-adrenergic receptor kinase 1 isoform X1 [K00910; EC 2.7.11.15]
* GRK3 (106841709): beta-adrenergic receptor kinase 2 isoform X1 [K00910; EC 2.7.11.15]
* PLD2 (106844149): phospholipase D2 isoform X1 [K01115; EC 3.1.4.4]
* PLD1 (106847524): LOW QUALITY PROTEIN: phospholipase D1 [K01115; EC 3.1.4.4]
* DNM3 (106833823): dynamin-3 isoform X1 [K01528; EC 3.6.5.5]
* DNM1 (106845444): dynamin-1 isoform X1 [K01528; EC 3.6.5.5]
* HRAS (106824973): GTPase HRas isoform X1 [K02833]
* TRAF6 (106837480): TNF receptor-associated factor 6 [K03175; EC 2.3.2.27]
* HSPA1B (106822285): heat shock 70 kDa protein 1 [K03283]
* 106825061: heat shock 70 kDa protein 1-like [K03283]
* HSPA6 (106831112): heat shock 70 kDa protein 6 [K03283]
* HSPA8 (106832775): heat shock cognate 71 kDa protein [K03283]
* 123282797: LOW QUALITY PROTEIN: heat shock 70 kDa protein 1-like [K03283]
* 123288213: LOW QUALITY PROTEIN: heat shock 70 kDa protein 1-like [K03283]
* LOC106838440 (106838440): C-X-C chemokine receptor type 2-like [K04175]
* CCR5 (106838387): C-C chemokine receptor type 5 [K04180]
* CXCR4 (106836546): C-X-C chemokine receptor type 4 isoform X1 [K04189]
* PARD3 (106836623): partitioning defective 3 homolog isoform X1 [K04237]
* EGFR (106824133): epidermal growth factor receptor isoform X1 [K04361; EC 2.7.10.1]
* PDGFRA (106839051): platelet-derived growth factor receptor alpha isoform X2 [K04363; EC 2.7.10.1]
* TGFBR2 (106830994): TGF-beta receptor type-2 isoform X1 [K04388; EC 2.7.11.30]
* CDC42 (106840004): cell division control protein 42 homolog isoform X1 [K04393]
* ARRB1 (106840410): beta-arrestin-1 isoform X4 [K04439]
* ARRB2 (106844136): beta-arrestin-2 isoform X1 [K04439]
* SMAD2 (106831216): mothers against decapentaplegic homolog 2 isoform X1 [K04500]
* RHOA (106830690): transforming protein RhoA [K04513]
* CLTA (106826849): clathrin light chain A isoform X1 [K04644]
* CLTB (106821926): clathrin light chain B isoform X1 [K04645]
* CLTC (106841141): clathrin heavy chain 1 isoform X1 [K04646]
* TGFBR1 (106842924): TGF-beta receptor type-1 isoform X1 [K04674; EC 2.7.11.30]
* SMURF2 (106835570): E3 ubiquitin-protein ligase SMURF2 isoform X1 [K04678; EC 2.3.2.26]
* SMURF1 (106840499): E3 ubiquitin-protein ligase SMURF1 isoform X3 [K04678; EC 2.3.2.26]
* ZFYVE9 (106833166): zinc finger FYVE domain-containing protein 9 [K04679]
* ZFYVE16 (106841186): zinc finger FYVE domain-containing protein 16 isoform X1 [K04679]
* STAM2 (106824749): signal transducing adaptor molecule [K04705]
* STAM (106834422): signal transducing adaptor molecule [K04705]
* CBL (106840308): E3 ubiquitin-protein ligase CBL isoform X1 [K04707; EC 2.3.2.27]
* LOC106838436 (106838436): C-X-C chemokine receptor type 2-like isoform X1 [K05050]
* IL2RA (106833795): interleukin-2 receptor subunit alpha isoform X1 [K05068]
* IL2RB (106837581): interleukin-2 receptor subunit beta [K05069]
* IL2RG (106828880): cytokine receptor common subunit gamma [K05070]
* IGF1R (106836604): insulin-like growth factor 1 receptor [K05087; EC 2.7.10.1]
* FGFR2 (106846935): fibroblast growth factor receptor 2 isoform X6 [K05093; EC 2.7.10.1]
* FGFR3 (106830606): fibroblast growth factor receptor 3 isoform X1 [K05094; EC 2.7.10.1]
* FGFR4 (106827191): fibroblast growth factor receptor 4 isoform X1 [K05095; EC 2.7.10.1]
* ITCH (106824941): E3 ubiquitin-protein ligase Itchy homolog isoform X1 [K05632; EC 2.3.2.26]
* WWP1 (106829847): NEDD4-like E3 ubiquitin-protein ligase WWP1 isoform X1 [K05633; EC 2.3.2.26]
* SRC (106835088): proto-oncogene tyrosine-protein kinase Src [K05704; EC 2.7.10.2]
* GIT1 (106821954): ARF GTPase-activating protein GIT1 isoform X1 [K05737]
* ARPC5L (106830819): actin-related protein 2/3 complex subunit 5-like protein [K05754]
* ARPC5 (106836996): actin-related protein 2/3 complex subunit 5 [K05754]
* 106839377: LOW QUALITY PROTEIN: actin-related protein 2/3 complex subunit 3-like [K05756]
* ARPC3 (106842283): actin-related protein 2/3 complex subunit 3 [K05756]
* 106831253: LOW QUALITY PROTEIN: actin-related protein 2/3 complex subunit 1A-like [K05757]
* ARPC1B (106840492): actin-related protein 2/3 complex subunit 1B [K05757]
* ARPC1A (106840498): actin-related protein 2/3 complex subunit 1A [K05757]
* ARPC2 (106838445): actin-related protein 2/3 complex subunit 2 [K05758]
* PRKCI (106828693): protein kinase C iota type isoform X1 [K06069; EC 2.7.11.13]
* PARD6A (106822510): partitioning defective 6 homolog alpha isoform X1 [K06093]
* PARD6B (106824882): partitioning defective 6 homolog beta [K06093]
* PARD6G (106825440): partitioning defective 6 homolog gamma [K06093]
* CAV1 (106829272): caveolin-1 isoform X1 [K06278]
* TFRC (106824420): transferrin receptor protein 1 [K06503]
* IGF2R (106842007): LOW QUALITY PROTEIN: cation-independent mannose-6-phosphate receptor [K06564]
* MDM2 (106843578): E3 ubiquitin-protein ligase Mdm2 isoform X1 [K06643; EC 2.3.2.27]
* 106825024: HLA class I histocompatibility antigen, alpha chain G-like [K06751]
* 106825025: saoe class I histocompatibility antigen, A alpha chain-like [K06751]
* 106825028: LOW QUALITY PROTEIN: class I histocompatibility antigen, Gogo-B*0101 alpha chain-like [K06751]
* 106825489: patr class I histocompatibility antigen, B-2 alpha chain-like [K06751]
* 106827642: HLA class I histocompatibility antigen, alpha chain G-like isoform X1 [K06751]
* 106827644: saoe class I histocompatibility antigen, A alpha chain-like [K06751]
* 106827951: HLA class I histocompatibility antigen, alpha chain G-like isoform X9 [K06751]
* 106831871: LOW QUALITY PROTEIN: class I histocompatibility antigen, Gogo-OKO alpha chain [K06751]
* 106831887: HLA class I histocompatibility antigen, alpha chain G-like isoform X1 [K06751]
* 106836238: class I histocompatibility antigen, Gogo-B*0103 alpha chain-like [K06751]
* 106836252: patr class I histocompatibility antigen, A-2 alpha chain-like isoform X1 [K06751]
* 106836370: popy Class I histocompatibility antigen, A-1 alpha chain-like [K06751]
* 106841657: HLA class I histocompatibility antigen, A alpha chain-like isoform X1 [K06751]
* 106843523: patr class I histocompatibility antigen, A-2 alpha chain isoform X1 [K06751]
* 106848244: patr class I histocompatibility antigen, A-126 alpha chain-like isoform X4 [K06751]
* 123287556: LOW QUALITY PROTEIN: class I histocompatibility antigen, Gogo-OKO alpha chain-like [K06751]
* 123287558: saoe class I histocompatibility antigen, A alpha chain-like [K06751]
* 123288256: HLA class I histocompatibility antigen, alpha chain G-like [K06751]
* RAB35 (106844741): ras-related protein Rab-35 isoform X1 [K07876]
* RAB4A (106843693): Ras-related protein Rab-4A [K07879]
* RAB5A (106831752): ras-related protein Rab-5A [K07887]
* RAB5B (106841298): ras-related protein Rab-5B isoform X2 [K07888]
* RAB5C (106826414): ras-related protein Rab-5C [K07889]
* RAB22A (106825181): Ras-related protein Rab-22 [K07891]
* RAB31 (106828628): Ras-related protein Rab-22 [K07891]
* RAB7A (106834480): ras-related protein Rab-7a [K07897; EC 3.6.5.2]
* RAB8A (106846855): ras-related protein Rab-8A isoform X1 [K07901]
* RAB10 (106840967): ras-related protein Rab-10 [K07903]
* RAB11A (106840599): ras-related protein Rab-11A [K07904]
* RAB11B (106844488): ras-related protein Rab-11B [K07905]
* ARF1 (106821813): ADP-ribosylation factor 1 [K07937]
* 106836492: ADP-ribosylation factor 2 [K07937]
* ARF3 (106836818): ADP-ribosylation factor 3 [K07938]
* ARF4 (106848662): ADP-ribosylation factor 4 [K07939]
* ARF5 (106839621): ADP-ribosylation factor 5 isoform X1 [K07940]
* ARF6 (106839511): ADP-ribosylation factor 6 [K07941]
* GRK4 (106825835): G protein-coupled receptor kinase 4 isoform X1 [K08291; EC 2.7.11.16]
* GRK6 (106827137): G protein-coupled receptor kinase 6 isoform X1 [K08291; EC 2.7.11.16]
* GRK5 (106836364): G protein-coupled receptor kinase 5 isoform X2 [K08291; EC 2.7.11.16]
* DNAJC6 (106838758): DnaJ homolog subfamily C member 6 [K09526]
* PML (106836652): protein PML isoform X1 [K10054; EC 2.3.2.-]
* CAPZA3 (106824821): F-actin-capping protein subunit alpha-3 [K10364]
* CAPZA1 (106828592): F-actin-capping protein subunit alpha-1 [K10364]
* CAPZA2 (106829300): F-actin-capping protein subunit alpha-2 [K10364]
* CAPZB (106839792): F-actin-capping protein subunit beta isoform X6 [K10365]
* KIF5C (106825084): kinesin heavy chain isoform X1 [K10396; EC 5.6.1.3]
* KIF5A (106833007): kinesin heavy chain [K10396; EC 5.6.1.3]
* KIF5B (106837958): kinesin-1 heavy chain [K10396; EC 5.6.1.3]
* NEDD4 (106843428): E3 ubiquitin-protein ligase NEDD4 isoform X1 [K10591; EC 2.3.2.26]
* SH3GL3 (106832076): endophilin-A [K11247]
* SH3GL1 (106832373): endophilin-A [K11247]
* SH3GL2 (106834118): endophilin-A [K11247]
* SH3GLB1 (106822380): endophilin-B1 isoform X1 [K11248]
* AP2A1 (106824141): LOW QUALITY PROTEIN: AP-2 complex subunit alpha-1 [K11824]
* AP2A2 (106824952): AP-2 complex subunit alpha-2 isoform X1 [K11824]
* AP2B1 (106844649): AP-2 complex subunit beta isoform X1 [K11825]
* AP2M1 (106834525): AP-2 complex subunit mu isoform X1 [K11826]
* AP2S1 (106845139): AP-2 complex subunit sigma [K11827]
* USP8 (106838415): ubiquitin carboxyl-terminal hydrolase 8 [K11839; EC 3.4.19.12]
* STAMBP (106823868): STAM-binding protein [K11866; EC 3.4.19.12]
* RNF41 (106832946): E3 ubiquitin-protein ligase NRDP1 [K11981; EC 2.3.2.27]
* HGS (106845832): hepatocyte growth factor-regulated tyrosine kinase substrate [K12182]
* TSG101 (106837537): tumor susceptibility gene 101 protein [K12183]
* VPS28 (106841919): vacuolar protein sorting-associated protein 28 homolog [K12184]
* VPS37A (106828212): vacuolar protein sorting-associated protein 37A isoform X1 [K12185]
* VPS37D (106837128): vacuolar protein sorting-associated protein 37D [K12185]
* VPS37B (106842223): vacuolar protein sorting-associated protein 37B [K12185]
* VPS37C (106844377): LOW QUALITY PROTEIN: vacuolar protein sorting-associated protein 37C [K12185]
* MVB12B (106830831): ESCRT-I complex subunit MVB12 [K12186]
* MVB12A (106846884): ESCRT-I complex subunit MVB12 [K12186]
* SNF8 (106826338): vacuolar-sorting protein SNF8 [K12188]
* VPS25 (106826478): vacuolar protein-sorting-associated protein 25 [K12189]
* VPS36 (106837695): vacuolar protein-sorting-associated protein 36 [K12190]
* CHMP2A (106846681): charged multivesicular body protein 2a [K12191]
* CHMP2B (106823264): charged multivesicular body protein 2b isoform X1 [K12192]
* CHMP3 (106838582): charged multivesicular body protein 3 isoform X2 [K12193]
* CHMP4B (106823236): charged multivesicular body protein 4b [K12194]
* CHMP4A (106848570): charged multivesicular body protein 4a [K12194]
* CHMP6 (106845023): charged multivesicular body protein 6 [K12195]
* VPS4A (106822421): vacuolar protein-sorting-associated protein 4 [K12196]
* VPS4B (106832881): vacuolar protein-sorting-associated protein 4 [K12196]
* CHMP1B (106823409): charged multivesicular body protein 1b [K12197]
* CHMP1A (106828235): charged multivesicular body protein 1a [K12197]
* 106838359: charged multivesicular body protein 1b-2 [K12197]
* CHMP5 (106841460): charged multivesicular body protein 5 [K12198]
* VTA1 (106839870): vacuolar protein sorting-associated protein VTA1 [K12199]
* PDCD6IP (106822378): programmed cell death 6-interacting protein isoform X1 [K12200]
* EHD2 (106845152): EH domain-containing protein 2 [K12469]
* SH3KBP1 (106835502): SH3 domain-containing kinase-binding protein 1 [K12470]
* EPN3 (106826524): epsin [K12471]
* EPN2 (106837914): epsin [K12471]
* EPN1 (106840951): epsin [K12471]
* EPS15 (106826023): epidermal growth factor receptor substrate 15 [K12472]
* EPS15L1 (106846859): epidermal growth factor receptor substrate 15 [K12472]
* LDLR (106846613): LOW QUALITY PROTEIN: low-density lipoprotein receptor [K12473]
* LDLRAP1 (106839944): low density lipoprotein receptor adapter protein 1 [K12474]
* DAB2 (106824741): disabled homolog 2 [K12475]
* EHD3 (106847248): EH domain-containing protein 3 [K12476]
* EHD4 (106841345): EH domain-containing protein 4 [K12477]
* EEA1 (106831184): early endosome antigen 1 [K12478]
* VPS45 (106846561): vacuolar protein sorting-associated protein 45 [K12479]
* RABEP1 (106825652): Rab GTPase-binding effector protein 1 [K12480]
* RBSN (106829357): rabenosyn-5 [K12481]
* RUFY2 (106825805): RUN and FYVE domain-containing protein 1/2 [K12482]
* RUFY1 (106843717): RUN and FYVE domain-containing protein 1/2 [K12482]
* EHD1 (106833612): EH domain-containing protein 1 [K12483]
* RAB11FIP5 (106828294): Rab11 family-interacting protein 1/2/5 [K12484]
* RAB11FIP2 (106836373): Rab11 family-interacting protein 1/2/5 [K12484]
* RAB11FIP1 (106837685): Rab11 family-interacting protein 1/2/5 [K12484]
* RAB11FIP3 (106836166): Rab11 family-interacting protein 3/4 [K12485]
* RAB11FIP4 (106844609): Rab11 family-interacting protein 3/4 [K12485]
* SMAP2 (106823118): stromal membrane-associated protein [K12486]
* SMAP1 (106834292): stromal membrane-associated protein [K12486]
* GIT2 (106848071): G protein-coupled receptor kinase interactor 2 [K12487]
* ASAP1 (106824811): Arf-GAP with SH3 domain, ANK repeat and PH domain-containing protein [K12488]
* ASAP3 (106840044): Arf-GAP with SH3 domain, ANK repeat and PH domain-containing protein [K12488]
* ASAP2 (106847478): Arf-GAP with SH3 domain, ANK repeat and PH domain-containing protein [K12488]
* ACAP2 (106843193): arf-GAP with coiled-coil, ANK repeat and PH domain-containing protein 2 isoform X1 [K12489]
* ACAP1 (106844187): arf-GAP with coiled-coil, ANK repeat and PH domain-containing protein 1 isoform X1 [K12489]
* ACAP3 (106845227): arf-GAP with coiled-coil, ANK repeat and PH domain-containing protein 3 isoform X6 [K12489]
* ARAP3 (106836965): Arf-GAP with Rho-GAP domain, ANK repeat and PH domain-containing protein 3 [K12490]
* AGAP3 (106823326): Arf-GAP with GTPase, ANK repeat and PH domain-containing protein 1/3/4/5/6/9/11 [K12491]
* AGAP1 (106844867): Arf-GAP with GTPase, ANK repeat and PH domain-containing protein 1/3/4/5/6/9/11 [K12491]
* ARFGAP1 (106836323): ADP-ribosylation factor GTPase-activating protein 1 [K12492]
* ARFGAP2 (106844004): ADP-ribosylation factor GTPase-activating protein 2/3 [K12493]
* ARFGAP3 (106845937): ADP-ribosylation factor GTPase-activating protein 2/3 [K12493]
* PSD3 (106824856): PH and SEC7 domain-containing protein [K12494]
* PSD2 (106835063): PH and SEC7 domain-containing protein [K12494]
* PSD (106837970): PH and SEC7 domain-containing protein [K12494]
* PSD4 (106838566): PH and SEC7 domain-containing protein [K12494]
* IQSEC1 (106823820): IQ motif and SEC7 domain-containing protein [K12495]
* IQSEC2 (106827756): IQ motif and SEC7 domain-containing protein [K12495]
* IQSEC3 (106831443): IQ motif and SEC7 domain-containing protein [K12495]
* AMPH (106825239): amphiphysin [K12562]
* BIN1 (106834095): amphiphysin [K12562]
* CAV2 (106829266): caveolin-2 [K12958]
* CAV3 (106841765): caveolin-3 [K12959]
* NEDD4L (106842487): E3 ubiquitin-protein ligase NEDD4-like isoform X2 [K13305; EC 2.3.2.26]
* 106831658: folate receptor gamma-like isoform X1 [K13649]
* 106831659: folate receptor alpha [K13649]
* FOLR2 (106831660): folate receptor beta [K13649]
* 106836927: folate receptor alpha-like [K13649]
* PIP5KL1 (106845455): phosphatidylinositol 4-phosphate 5-kinase-like protein 1 isoform X5 [K13712; EC 2.7.1.68]
* CHMP7 (106827630): charged multivesicular body protein 7 isoform X1 [K15053]
* ACTR2 (106828353): actin-related protein 2 [K17260]
* AGAP2 (106833015): Arf-GAP with GTPase, ANK repeat and PH domain-containing protein 2 [K17848]
* SNX1 (106837187): sorting nexin-1/2 [K17917]
* SNX2 (106842832): sorting nexin-1/2 [K17917]
* SNX12 (106828828): sorting nexin-3/12 [K17918]
* SNX3 (106829768): sorting nexin-3/12 [K17918]
* SNX4 (106847527): sorting nexin-4 [K17919]
* SNX6 (106827106): sorting nexin-5/6/32 [K17920]
* SNX5 (106829691): sorting nexin-5/6/32 [K17920]
* SNX32 (106833559): sorting nexin-5/6/32 [K17920]
* ARAP1 (106831664): Arf-GAP with Rho-GAP domain, ANK repeat and PH domain-containing protein 1 [K18439]
* ARAP2 (106842681): Arf-GAP with Rho-GAP domain, ANK repeat and PH domain-containing protein 2 [K18440]
* CYTH4 (106837586): cytohesin [K18441]
* CYTH2 (106838306): cytohesin [K18441]
* CYTH3 (106840514): cytohesin [K18441]
* CYTH1 (106845349): cytohesin [K18441]
* ARFGEF2 (106825867): brefeldin A-inhibited guanine nucleotide-exchange protein [K18442]
* ARFGEF1 (106829401): brefeldin A-inhibited guanine nucleotide-exchange protein [K18442]
* GBF1 (106837931): Golgi-specific brefeldin A-resistance guanine nucleotide exchange factor 1 [K18443]
* WASHC1 (106831519): WASH complex subunit 1 [K18461]
* WASHC2A (106826877): WASH complex subunit 2 [K18462]
* WASHC3 (106827277): WASH complex subunit 3 [K18463]
* WASHC5 (106839364): WASH complex subunit 5 [K18464]
* WASHC4 (106846800): WASH complex subunit 4 [K18465]
* VPS26B (106844991): vacuolar protein sorting-associated protein 26A/B [K18466]
* VPS26A (106845011): vacuolar protein sorting-associated protein 26A/B [K18466]
* VPS29 (106842282): vacuolar protein sorting-associated protein 29 [K18467]
* VPS35 (106848240): vacuolar protein sorting-associated protein 35 [K18468]
* ACTR3B (106823350): actin-related protein 3B isoform X1 [K18584]
* ACTR3 (106842466): actin-related protein 3 [K18584]
* PRKCZ (106845213): protein kinase C zeta type isoform X1 [K18952; EC 2.7.11.13]
* SPART (106826103): spartin [K19366]
* SPG21 (106823919): maspardin [K19367]
* ZFYVE27 (106844965): protrudin [K19368]
* WIPF2 (106826366): WAS/WASL-interacting protein [K19475]
* WIPF3 (106830975): WAS/WASL-interacting protein [K19475]
* WIPF1 (106837900): WAS/WASL-interacting protein [K19475]
* IST1 (106830897): vacuolar protein sorting-associated protein IST1 [K19476]
* SH3GLB2 (106845418): endophilin-B2 [K21269]
* CBLB (106838872): E3 ubiquitin-protein ligase CBL-B isoform X1 [K22517; EC 2.3.2.27]
* CBLC (106825100): E3 ubiquitin-protein ligase CBL-C isoform X1 [K22518; EC 2.3.2.27]
* DNM2 (106846633): dynamin-2 isoform X1 [K23484; EC 3.6.5.5]
* SMAD3 (106840608): mothers against decapentaplegic homolog 3 isoform X1 [K23605]
* WASL (106829871): neural Wiskott-Aldrich syndrome protein isoform X1 [K23612]
* CHMP4C (106822061): charged multivesicular body protein 4c [K24782]

Name of this pathway: Endocytosis - Equus asinus (ass)
KEGG pathway eai04144
Class: Cellular Processes > Transport and catabolism

Endocytosis is a mechanism for cells to remove ligands, nutrients, and plasma membrane (PM) proteins, and lipids from the cell surface, bringing them into the cell interior. Transmembrane proteins entering through clathrin-dependent endocytosis (CDE) have sequences in their cytoplasmic domains that bind to the APs (adaptor-related protein complexes) and enable their rapid removal from the PM. In addition to APs and clathrin, there are numerous accessory proteins including dynamin. Depending on the various proteins that enter the endosome membrane, these cargoes are sorted to distinct destinations. Some cargoes, such as nutrient receptors, are recycled back to the PM. Ubiquitylated membrane proteins, such as activated growth-factor receptors, are sorted into intraluminal vesicles and eventually end up in the lysosome lumen via multivesicular endosomes (MVEs). There are distinct mechanisms of clathrin-independent endocytosis (CIE) depending upon the cargo and the cell type.
